Isopentenyl diphosphate biosynthesis via DXP pathway in Jeotgalicoccus meleagridis

Class: Isoprenoid biosynthesis. Proteins placed by automatic annotation (unreviewed entries).

Sub-pathway: isopentenyl diphosphate from 1-deoxy-D-xylulose 5-phosphate
Step 1 of 6: 1-deoxy-D-xylulose-5-phosphate reductoisomerase (EC 1.1.1.267). Genes: dxr (JEODO184_01580, A0A6V7RLB3)
  2-C-methyl-D-erythritol 4-phosphate + NADP(+) = 1-deoxy-D-xylulose 5-phosphate + NADPH + H(+) [RHEA:13717]
Step 2 of 6: 2-C-methyl-D-erythritol 4-phosphate cytidylyltransferase (EC 2.7.7.60). Genes: ispD (JEODO184_00704, A0A6V7RAL1)
  2-C-methyl-D-erythritol 4-phosphate + CTP + H(+) = 4-CDP-2-C-methyl-D-erythritol + diphosphate [RHEA:13429]
Step 3 of 6: 4-(cytidine 5'-diphospho)-2-C-methyl-D-erythritol kinase (EC 2.7.1.148). Genes: ispE (JEODO184_00738, A0A6V7RC69)
  4-CDP-2-C-methyl-D-erythritol + ATP = 4-CDP-2-C-methyl-D-erythritol 2-phosphate + ADP + H(+) [RHEA:18437]
Step 4 of 6: 2-C-methyl-D-erythritol 2,4-cyclodiphosphate synthase (EC 4.6.1.12). Genes: ispF (JEODO184_00703, A0A6V7RA47)
  4-CDP-2-C-methyl-D-erythritol 2-phosphate = 2-C-methyl-D-erythritol 2,4-cyclic diphosphate + CMP [RHEA:23864]
Step 5 of 6: (E)-4-hydroxy-3-methylbut-2-enyl-diphosphate synthase (flavodoxin) (EC 1.17.7.3). Genes: ispG (JEODO184_01316, A0A6V7RKT6)
  (2E)-4-hydroxy-3-methylbut-2-enyl diphosphate + oxidized [flavodoxin] + H2O + 2 H(+) = 2-C-methyl-D-erythritol 2,4-cyclic diphosphate + reduced [flavodoxin] [RHEA:43604]
Step 6 of 6: 4-hydroxy-3-methylbut-2-enyl diphosphate reductase (EC 1.17.7.4). Genes: ispH (JEODO184_01322, A0A6V7RKY5)
  dimethylallyl diphosphate + 2 oxidized [2Fe-2S]-[ferredoxin] + H2O = (2E)-4-hydroxy-3-methylbut-2-enyl diphosphate + 2 reduced [2Fe-2S]-[ferredoxin] + 2 H(+) [RHEA:24825]
  isopentenyl diphosphate + 2 oxidized [2Fe-2S]-[ferredoxin] + H2O = (2E)-4-hydroxy-3-methylbut-2-enyl diphosphate + 2 reduced [2Fe-2S]-[ferredoxin] + 2 H(+) [RHEA:24488]
